Organism: Halotia branconii CENA392, genome GCF_029953635.1 (Cyanobacteriota); 18 of 20 orthologous groups of one pathway present.

- PurF, Glutamine phosphoribosylpyrophosphate amidotransferase (COG0034; EC 2.4.2.14): QI031_RS15200 (WP_281480521.1, 500 aa)
  5-phospho-beta-D-ribosylamine + L-glutamate + diphosphate = 5-phospho-alpha-D-ribose 1-diphosphate + L-glutamine + H2O
- PurD, Phosphoribosylamine-glycine ligase (COG0151; EC 6.3.4.13): QI031_RS09715 (WP_281484973.1, 427 aa)
  5-phospho-beta-D-ribosylamine + glycine + ATP = N(1)-(5-phospho-beta-D-ribosyl)glycinamide + ADP + phosphate + H(+)
- PurN, Folate-dependent phosphoribosylglycinamide formyltransferase (COG0299; EC 2.1.2.2): QI031_RS14210 (WP_281485767.1, 213 aa)
  N(1)-(5-phospho-beta-D-ribosyl)glycinamide + (6R)-10-formyltetrahydrofolate = N(2)-formyl-N(1)-(5-phospho-beta-D-ribosyl)glycinamide + (6S)-5,6,7,8-tetrahydrofolate + H(+)
- PurT, Formate-dependent phosphoribosylglycinamide formyltransferase (COG0027; EC 2.1.2.-): QI031_RS16470 (WP_281480746.1, 389 aa)
- PurU, Formyltetrahydrofolate hydrolase (COG0788; EC 3.5.1.10): QI031_RS03260 (WP_281483790.1, 284 aa)
  (6R)-10-formyltetrahydrofolate + H2O = (6S)-5,6,7,8-tetrahydrofolate + formate + H(+)
- PurL1, Phosphoribosylformylglycinamidine (FGAM) synthase, synthetase domain (COG0046; EC 6.3.5.3): QI031_RS15205 (WP_281480522.1, 785 aa)
  N(2)-formyl-N(1)-(5-phospho-beta-D-ribosyl)glycinamide + L-glutamine + ATP + H2O = 2-formamido-N(1)-(5-O-phospho-beta-D-ribosyl)acetamidine + L-glutamate + ADP + phosphate + H(+)
- PurL2, Phosphoribosylformylglycinamidine (FGAM) synthase, glutamine amidotransferase domain (COG0047; EC 6.3.5.3): QI031_RS20900 (WP_281481560.1, 225 aa)
  N(2)-formyl-N(1)-(5-phospho-beta-D-ribosyl)glycinamide + L-glutamine + ATP + H2O = 2-formamido-N(1)-(5-O-phospho-beta-D-ribosyl)acetamidine + L-glutamate + ADP + phosphate + H(+)
- PurS, Phosphoribosylformylglycinamidine (FGAM) synthase, PurS subunit (COG1828; EC 6.3.5.3): QI031_RS20905 (WP_281481561.1, 92 aa)
  N(2)-formyl-N(1)-(5-phospho-beta-D-ribosyl)glycinamide + L-glutamine + ATP + H2O = 2-formamido-N(1)-(5-O-phospho-beta-D-ribosyl)acetamidine + L-glutamate + ADP + phosphate + H(+)
- PurM, Phosphoribosylaminoimidazole (AIR) synthetase (COG0150; EC 6.3.3.1): QI031_RS02940 (WP_281483732.1, 342 aa)
  2-formamido-N(1)-(5-O-phospho-beta-D-ribosyl)acetamidine + ATP = 5-amino-1-(5-phospho-beta-D-ribosyl)imidazole + ADP + phosphate + H(+)
- PurK, Phosphoribosylaminoimidazole carboxylase (NCAIR synthetase) (COG0026; EC 6.3.4.18): QI031_RS15755 (WP_281480607.1, 378 aa)
  5-amino-1-(5-phospho-beta-D-ribosyl)imidazole + hydrogencarbonate + ATP = 5-carboxyamino-1-(5-phospho-D-ribosyl)imidazole + ADP + phosphate + 2 H(+)
- PurE, Phosphoribosylcarboxyaminoimidazole (NCAIR) mutase (COG0041; EC 5.4.99.18): QI031_RS22290 (WP_281481804.1, 170 aa)
  5-carboxyamino-1-(5-phospho-D-ribosyl)imidazole + H(+) = 5-amino-1-(5-phospho-D-ribosyl)imidazole-4-carboxylate
- PurC, Phosphoribosylaminoimidazole-succinocarboxamide (SAICAR) synthase (COG0152; EC 6.3.2.6): QI031_RS20965 (WP_281481571.1, 245 aa)
  5-amino-1-(5-phospho-D-ribosyl)imidazole-4-carboxylate + L-aspartate + ATP = (2S)-2-[5-amino-1-(5-phospho-beta-D-ribosyl)imidazole-4-carboxamido]succinate + ADP + phosphate + 2 H(+)
- PurB, Adenylosuccinate lyase (COG0015; EC 4.3.2.2): QI031_RS24280 (WP_281482162.1, 431 aa)
  (1) N(6)-(1,2-dicarboxyethyl)-AMP = fumarate + AMP. (2) (2S)-2-[5-amino-1-(5-phospho-beta-D-ribosyl)imidazole-4-carboxamido]succinate = 5-amino-1-(5-phospho-beta-D-ribosyl)imidazole-4-carboxamide + fumarate
- PurH, Phosphoribosylaminoimidazolecarboxamide formyltransferase (AICAR transformylase) (COG0138; EC 2.1.2.3): QI031_RS13945 (WP_281485726.1, 506 aa)
  (6R)-10-formyltetrahydrofolate + 5-amino-1-(5-phospho-beta-D-ribosyl)imidazole-4-carboxamide = 5-formamido-1-(5-phospho-D-ribosyl)imidazole-4-carboxamide + (6S)-5,6,7,8-tetrahydrofolate
- PurA, Adenylosuccinate synthase (COG0104; EC 6.3.4.4): QI031_RS01230 (WP_281483424.1, 447 aa)
  IMP + L-aspartate + GTP = N(6)-(1,2-dicarboxyethyl)-AMP + GDP + phosphate + 2 H(+)
- GuaB, IMP dehydrogenase/GMP reductase (COG0516; EC 1.1.1.205): QI031_RS10605 (WP_281485130.1, 387 aa)
  IMP + NAD(+) + H2O = XMP + NADH + H(+)
- GuaA1, GMP synthase, glutamine amidotransferase domain (COG0518; EC 6.3.5.2): QI031_RS08215 (WP_281484696.1, 540 aa), QI031_RS08345 (WP_281484722.1, 235 aa)
  XMP + L-glutamine + ATP + H2O = GMP + L-glutamate + AMP + diphosphate + 2 H(+)
- GuaA2, GMP synthase, PP-ATPase domain/subunit (COG0519; EC 6.3.5.2): QI031_RS08215 (WP_281484696.1, 540 aa)
  XMP + L-glutamine + ATP + H2O = GMP + L-glutamate + AMP + diphosphate + 2 H(+)
Not found in this genome: PurP (COG1759), PurO (COG3363)

Pathway or system: Purine biosynthesis.
